L-isoleucine biosynthesis in Methyloceanibacter marginalis

Class: Amino-acid biosynthesis. Proteins placed by automatic annotation (unreviewed entries).

Sub-pathway: L-isoleucine from 2-oxobutanoate
Step 3 of 4: dihydroxy-acid dehydratase (EC 4.2.1.9). Genes: ilvD (AUC71_13050, A0A1E3WAL3)
  (2R,3R)-2,3-dihydroxy-3-methylpentanoate = (S)-3-methyl-2-oxopentanoate + H2O [RHEA:27694]
  (2R)-2,3-dihydroxy-3-methylbutanoate = 3-methyl-2-oxobutanoate + H2O [RHEA:24809]
Step 4 of 4: branched-chain-amino-acid transaminase (EC 2.6.1.42). Genes: ilvE (AUC71_00160, A0A1E3W8C7)
  L-isoleucine + 2-oxoglutarate = (S)-3-methyl-2-oxopentanoate + L-glutamate [RHEA:24801]
  L-valine + 2-oxoglutarate = 3-methyl-2-oxobutanoate + L-glutamate [RHEA:24813]
  L-leucine + 2-oxoglutarate = 4-methyl-2-oxopentanoate + L-glutamate [RHEA:18321]
